TPSG1: predicted functional interactions
Reactome functional interaction network. Organism: Homo sapiens.

TPSG1 has a predicted functional interaction (classifier score) with PRSS21 (0.92), PRSS22 (0.96), PRSS27 (0.96), PRSS41 (0.96), TPSD1 (0.89).